D-erythroascorbate biosynthesis in Aspergillus alliaceus

Class: Cofactor biosynthesis. Proteins placed by automatic annotation (unreviewed entries).

Sub-pathway: dehydro-D-arabinono-1,4-lactone from D-arabinose
Step 2 of 2: D-arabinono-1,4-lactone oxidase (EC 1.1.3.37). Genes: ALO1 (ETB97_012382, A0A8H6A7C8)
  D-arabinono-1,4-lactone + O2 = dehydro-D-arabinono-1,4-lactone + H2O2 + H(+) [RHEA:23756]
